EMBL GEMs Anoxybacillus gonensis G2: Pyrimidine metabolism
Organism: Anoxybacillus gonensis G2
5 reactions and 4 genes.
The model file names no subsystems; reactions are grouped by the subsystem or pathway that their identifiers have in BiGG, VMH, KEGG or MetaCyc, so a group may be only a fragment of its pathway.

reaction | equation | compartment | EC | gene rule | PMID
DCMP deaminase | DCMP + H+ + H2O <-> DUMP + Ammonium | cytosol | 3.5.4.12 | WP_009374060.1 | -
Nucleoside-triphosphatase (UTP) | H2O + UTP -> H+ + Phosphate + UDP | cytosol | 3.6.1.5 | WP_049720917.1 | -
Pyrimidine-nucleoside phosphorylase (cytosine) | Cytosine + Alpha-D-Ribose 1-phosphate -> Cytidine + Phosphate | cytosol | 2.4.2.2 | WP_009373809.1 | -
ITP:cytidine 5'-phosphotransferase | Cytidine + ITP -> CMP + H+ + IDP | cytosol | 2.7.1.48 | WP_009361672.1 | -
Uridine kinase (ITP:Uridine) | ITP + Uridine -> H+ + IDP + UMP | cytosol | 2.7.1.48 | WP_009361672.1 | -